L-methionine biosynthesis via de novo pathway in Limosa lapponica baueri

Class: Amino-acid biosynthesis. Proteins placed by automatic annotation (unreviewed entries).

Sub-pathway: L-methionine from L-homocysteine (MetH route)
Step 1 of 1: methionine synthase (EC 2.1.1.13). Genes: llap_1116 (A0A2I0URB6)
  (6S)-5-methyl-5,6,7,8-tetrahydrofolate + L-homocysteine = (6S)-5,6,7,8-tetrahydrofolate + L-methionine [RHEA:11172]

Not placed at a step:
Other members. Genes: llap_6700 (A0A2I0UAA9)
